# Selenocompound metabolism - Seriola lalandi dorsalis (Yellowtail amberjack)
KEGG pathway slal00450
Organism: Seriola lalandi dorsalis (Yellowtail amberjack) (Eukaryotes > Animals > Fishes > other Teleostei)
The steps and any description are KEGG's general ones. This genome's genes are matched to them by orthology.
Class: Metabolism > Metabolism of other amino acids

[Reactions]
- L-Selenocysteine => L-Alanine + Hydrogen selenide. L-Selenocysteine + Reduced acceptor <=> Hydrogen selenide + L-Alanine + Acceptor (R03599, EC 4.4.1.16). Catalysed by selenocysteine lyase: scly (111669591).
- Hydrogen selenide => Selenophosphoric acid. ATP + Hydrogen selenide + H2O <=> AMP + Selenophosphoric acid + Orthophosphate (R03595, EC 2.7.9.3). Catalysed by selenide, water dikinase: sephs3 (111659932), sephs1 (111671261).
- O-Phosphoseryl-tRNA(Sec) + Selenophosphoric acid => L-Selenocysteinyl-tRNA(Sec). O-Phosphoseryl-tRNA(Sec) + Selenophosphoric acid + H2O <=> L-Selenocysteinyl-tRNA(Sec) + 2 Orthophosphate (R08224, EC 2.9.1.2). Catalysed by O-phospho-L-seryl-tRNASec:L-selenocysteinyl-tRNA synthase: sepsecs (111649889).
- Selenate => Adenylyl selenate. ATP + Selenate <=> Diphosphate + Adenylyl selenate (R04929, EC 2.7.7.4). Catalysed by 3'-phosphoadenosine 5'-phosphosulfate synthase: 111670080, papss1 (111671200).
- Se-Methyl-L-selenocysteine => Methaneselenol. Se-Methyl-L-selenocysteine + H2O <=> Pyruvate + Ammonia + Methaneselenol (R09366, EC 4.4.1.1, 4.4.1.13). Catalysed by kynurenine---oxoglutarate transaminase / cysteine-S-conjugate beta-lyase / glutamine---phenylpyruvate transaminase: kyat3 (111662582), 111668051, kyat1 (111668074); cystathionine gamma-lyase: 111649469, cth (111658496).
- Se-Methyl-L-selenocysteine => Methylselenopyruvate. Se-Methyl-L-selenocysteine + 4-Methylthio-2-oxobutanoic acid <=> Methylselenopyruvate + L-Methionine (R09373, EC 2.6.1.-). Catalysed by kynurenine---oxoglutarate transaminase / cysteine-S-conjugate beta-lyase / glutamine---phenylpyruvate transaminase: kyat3, 111668051, kyat1.
- L-Selenocystathionine => Selenohomocysteine. L-Selenocystathionine + H2O <=> Selenohomocysteine + Ammonia + Pyruvate (R04941, EC 4.4.1.13). Catalysed by kynurenine---oxoglutarate transaminase / cysteine-S-conjugate beta-lyase / glutamine---phenylpyruvate transaminase: kyat3, 111668051, kyat1.
- Selenohomocysteine => L-Selenomethionine. Selenohomocysteine + 5-Methyltetrahydropteroyltri-L-glutamate <=> L-Selenomethionine + Tetrahydropteroyltri-L-glutamate (R09365, EC 2.1.1.13). Catalysed by 5-methyltetrahydrofolate--homocysteine methyltransferase: mtr (111664364).
- L-Selenomethionine => Methaneselenol. L-Selenomethionine + H2O <=> Methaneselenol + Ammonia + 2-Oxobutanoate (R04770, EC 4.4.1.1). Catalysed by cystathionine gamma-lyase: 111649469, cth.
- L-Selenomethionine => Selenomethionyl-tRNA(Met). ATP + L-Selenomethionine + tRNA(Met) <=> AMP + Diphosphate + Selenomethionyl-tRNA(Met) (R04773, EC 6.1.1.10). Catalysed by methionyl-tRNA synthetase: mars2 (111648178), mars1 (111659796).
- Selenite => Hydrogen selenide. Hydrogen selenide + 3 NADP+ + 3 H2O <=> Selenite + 3 NADPH + 5 H+ (R03596, EC 1.8.1.9). Catalysed by thioredoxin reductase (NADPH): txnrd2.2 (111648025), txnrd3 (111668644).
- L-Seryl-tRNA(Sec) => O-Phosphoseryl-tRNA(Sec). L-Seryl-tRNA(Sec) + ATP <=> O-Phosphoseryl-tRNA(Sec) + ADP (R08223, EC 2.7.1.164). Catalysed by O-phosphoseryl-tRNA(Sec) kinase: pstk (111660230).
- Methylselenic acid => Methaneselenol. 2 NADPH + 2 H+ + Methylselenic acid <=> 2 NADP+ + 2 H2O + Methaneselenol (R09372, EC 1.8.1.9). Catalysed by thioredoxin reductase (NADPH): txnrd2.2, txnrd3.
